1,6-anhydro-N-acetylmuramate degradation in Sulfitobacter noctilucicola

Class: Amino-sugar metabolism. Proteins placed by automatic annotation (unreviewed entries).

Member: anhydro-N-acetylmuramic acid kinase (EC 2.7.1.170). Genes: anmK (GGR93_001780, A0A7W6Q5N9)
  1,6-anhydro-N-acetyl-beta-muramate + ATP + H2O = N-acetyl-D-muramate 6-phosphate + ADP + H(+) [RHEA:24952]
